A KEGG organism pathway
Organism: Bacillus velezensis YAU B9601-Y2 (Prokaryotes > Bacteria > Bacilli > Bacillus)
The steps and any description are KEGG's general ones. This genome's genes are matched to them by orthology.

Reaction sequence 1 (genes listed for only part of it)
Step 1: Palmitoyl-CoA => trans-Hexadec-2-enoyl-CoA. Reaction R01279. No gene is listed for this step.
Step 2: trans-Hexadec-2-enoyl-CoA <=> (S)-3-Hydroxyhexadecanoyl-CoA. (S)-3-Hydroxyhexadecanoyl-CoA <=> trans-Hexadec-2-enoyl-CoA + H2O (R04738, EC 4.2.1.17). Catalysed by enoyl-CoA hydratase: ysiB (MUS_3127).
Step 3: (S)-3-Hydroxyhexadecanoyl-CoA <=> 3-Oxopalmitoyl-CoA. (S)-3-Hydroxyhexadecanoyl-CoA + NAD+ <=> 3-Oxopalmitoyl-CoA + NADH + H+ (R04737, EC 1.1.1.35). Catalysed by 3-hydroxyacyl-CoA dehydrogenase: yusL (MUS_3587).
Step 4: 3-Oxopalmitoyl-CoA <=> Tetradecanoyl-CoA + Acetyl-CoA. Tetradecanoyl-CoA + Acetyl-CoA <=> CoA + 3-Oxopalmitoyl-CoA (R03991, EC 2.3.1.16). Catalysed by acetyl-CoA acyltransferase: yusK (MUS_3586).
Step 5: Tetradecanoyl-CoA => trans-Tetradec-2-enoyl-CoA. Reaction R03990. No gene is listed for this step.
Step 6: trans-Tetradec-2-enoyl-CoA <=> (S)-3-Hydroxytetradecanoyl-CoA. (S)-3-Hydroxytetradecanoyl-CoA <=> trans-Tetradec-2-enoyl-CoA + H2O (R04740, EC 4.2.1.17). Catalysed by enoyl-CoA hydratase: ysiB.
Step 7: (S)-3-Hydroxytetradecanoyl-CoA <=> 3-Oxotetradecanoyl-CoA. (S)-3-Hydroxytetradecanoyl-CoA + NAD+ <=> 3-Oxotetradecanoyl-CoA + NADH (R04739, EC 1.1.1.35). Catalysed by 3-hydroxyacyl-CoA dehydrogenase: yusL.
Step 8: 3-Oxotetradecanoyl-CoA <=> Lauroyl-CoA + Acetyl-CoA. Lauroyl-CoA + Acetyl-CoA <=> CoA + 3-Oxotetradecanoyl-CoA (R03858, EC 2.3.1.16). Catalysed by acetyl-CoA acyltransferase: yusK.
Step 9: Lauroyl-CoA => 2-trans-Dodecenoyl-CoA. Reaction R03857. No gene is listed for this step.
Step 10: 2-trans-Dodecenoyl-CoA <=> (S)-3-Hydroxydodecanoyl-CoA. (S)-3-Hydroxydodecanoyl-CoA <=> 2-trans-Dodecenoyl-CoA + H2O (R04170, EC 4.2.1.17). Catalysed by enoyl-CoA hydratase: ysiB.
Step 11: (S)-3-Hydroxydodecanoyl-CoA <=> 3-Oxododecanoyl-CoA. (S)-3-Hydroxydodecanoyl-CoA + NAD+ <=> 3-Oxododecanoyl-CoA + NADH + H+ (R04741, EC 1.1.1.35). Catalysed by 3-hydroxyacyl-CoA dehydrogenase: yusL.
Step 12: 3-Oxododecanoyl-CoA <=> Decanoyl-CoA + Acetyl-CoA. Decanoyl-CoA + Acetyl-CoA <=> CoA + 3-Oxododecanoyl-CoA (R04742, EC 2.3.1.16). Catalysed by acetyl-CoA acyltransferase: yusK.
Step 13: Decanoyl-CoA => trans-Dec-2-enoyl-CoA. Reaction R04754. No gene is listed for this step.
Step 14: trans-Dec-2-enoyl-CoA <=> (S)-Hydroxydecanoyl-CoA. (S)-Hydroxydecanoyl-CoA <=> trans-Dec-2-enoyl-CoA + H2O (R04744, EC 4.2.1.17). Catalysed by enoyl-CoA hydratase: ysiB.
Step 15: (S)-Hydroxydecanoyl-CoA <=> 3-Oxodecanoyl-CoA. (S)-Hydroxydecanoyl-CoA + NAD+ <=> 3-Oxodecanoyl-CoA + NADH + H+ (R04743, EC 1.1.1.35). Catalysed by 3-hydroxyacyl-CoA dehydrogenase: yusL.
Step 16: 3-Oxodecanoyl-CoA <=> Octanoyl-CoA + Acetyl-CoA. Octanoyl-CoA + Acetyl-CoA <=> CoA + 3-Oxodecanoyl-CoA (R03778, EC 2.3.1.16). Catalysed by acetyl-CoA acyltransferase: yusK.
Step 17: Octanoyl-CoA => trans-Oct-2-enoyl-CoA. Reaction R03777. No gene is listed for this step.
Step 18: trans-Oct-2-enoyl-CoA <=> (S)-3-Hydroxyoctanoyl-CoA. (S)-3-Hydroxyoctanoyl-CoA <=> trans-Oct-2-enoyl-CoA + H2O (R04746, EC 4.2.1.17). Catalysed by enoyl-CoA hydratase: ysiB.
Step 19: (S)-3-Hydroxyoctanoyl-CoA <=> 3-Oxooctanoyl-CoA. (S)-3-Hydroxyoctanoyl-CoA + NAD+ <=> 3-Oxooctanoyl-CoA + NADH + H+ (R04745, EC 1.1.1.35). Catalysed by 3-hydroxyacyl-CoA dehydrogenase: yusL.
Step 20: 3-Oxooctanoyl-CoA <=> Hexanoyl-CoA + Acetyl-CoA. Hexanoyl-CoA + Acetyl-CoA <=> CoA + 3-Oxooctanoyl-CoA (R04747, EC 2.3.1.16). Catalysed by acetyl-CoA acyltransferase: yusK.
Step 21: Hexanoyl-CoA => trans-Hex-2-enoyl-CoA. Reaction R04751. No gene is listed for this step.
Step 22: trans-Hex-2-enoyl-CoA <=> (S)-Hydroxyhexanoyl-CoA. Reaction R04749. No gene is listed for this step.
Step 23: (S)-Hydroxyhexanoyl-CoA <=> 3-Oxohexanoyl-CoA. (S)-Hydroxyhexanoyl-CoA + NAD+ <=> 3-Oxohexanoyl-CoA + NADH + H+ (R04748, EC 1.1.1.35). Catalysed by 3-hydroxyacyl-CoA dehydrogenase: yusL.
Step 24: 3-Oxohexanoyl-CoA <=> Butanoyl-CoA + Acetyl-CoA. Acetyl-CoA + Butanoyl-CoA <=> CoA + 3-Oxohexanoyl-CoA (R01177, EC 2.3.1.16, 2.3.1.9). Catalysed by acetyl-CoA C-acetyltransferase: yhfS (MUS_1086), mmgA (MUS_2707); acetyl-CoA acyltransferase: yusK.
Step 25: Butanoyl-CoA => Crotonoyl-CoA. Reaction R01175. No gene is listed for this step.
Step 26: Crotonoyl-CoA <=> (S)-3-Hydroxybutanoyl-CoA. (S)-3-Hydroxybutanoyl-CoA <=> Crotonoyl-CoA + H2O (R03026, EC 4.2.1.17). Catalysed by enoyl-CoA hydratase: ysiB.
Step 27: (S)-3-Hydroxybutanoyl-CoA <=> Acetoacetyl-CoA. (S)-3-Hydroxybutanoyl-CoA + NAD+ <=> Acetoacetyl-CoA + NADH + H+ (R01975, EC 1.1.1.35). Catalysed by 3-hydroxyacyl-CoA dehydrogenase: yusL.
Step 28: Acetoacetyl-CoA <=> Acetyl-CoA. 2 Acetyl-CoA <=> CoA + Acetoacetyl-CoA (R00238, EC 2.3.1.16, 2.3.1.9). Catalysed by acetyl-CoA C-acetyltransferase: yhfS, mmgA; acetyl-CoA acyltransferase: yusK.

Further reactions
Hexadecanoic acid <=> Palmitoyl-CoA. ATP + Hexadecanoic acid + CoA <=> AMP + Palmitoyl-CoA + Diphosphate (R01280, EC 6.2.1.3). Catalysed by long-chain-fatty-acid---CoA ligase: yhfL (MUS_1078), lcfA (MUS_3129).
Primary alcohol <=> Aldehyde. Primary alcohol + NAD+ <=> Aldehyde + NADH + H+ (R00623, EC 1.1.1.1). Catalysed by S-(hydroxymethyl)glutathione dehydrogenase / alcohol dehydrogenase: fdh (MUS_0317), adhB (MUS_0554); alcohol dehydrogenase, propanol-preferring: adh (MUS_2081).
Aldehyde <=> Fatty acid. Aldehyde + NAD+ + H2O <=> Fatty acid + NADH + H+ (R00631, EC 1.2.1.3). Catalysed by aldehyde dehydrogenase (NAD+): dhaS (MUS_2280), ywdH (MUS_3240), aldX (MUS_4381).
Fatty acid => alpha-Hydroxy fatty acid. [Reduced NADPH---hemoprotein reductase] + Fatty acid + Oxygen <=> alpha-Hydroxy fatty acid + [Oxidized NADPH---hemoprotein reductase] + H2O (R04121, EC 1.14.14.1). Catalysed by cytochrome P450 / NADPH-cytochrome P450 reductase: yetO (MUS_0726), yrhJ (MUS_2901).

Compounds on the reference map, across all species
CoA; Acetyl-CoA; Aldehyde; Butanoyl-CoA; Palmitoyl-CoA; Fatty acid; Primary alcohol; Acyl-carrier protein; Hexadecanoic acid; Acetoacetyl-CoA; Reduced rubredoxin; Oxidized rubredoxin; Glutarate; Hexadecanal; Glutaryl-CoA; Long-chain fatty acid; 1-Hexadecanol; Crotonoyl-CoA; (S)-3-Hydroxybutanoyl-CoA; Alkane; Lauroyl-CoA; Octanoyl-CoA; Tetradecanoyl-CoA; L-Palmitoylcarnitine; 2-trans-Dodecenoyl-CoA; omega-Hydroxy fatty acid; (R)-3-Hydroxybutanoyl-CoA; alpha-Hydroxy fatty acid; (S)-3-Hydroxyhexadecanoyl-CoA; 3-Oxopalmitoyl-CoA; (S)-3-Hydroxytetradecanoyl-CoA; 3-Oxotetradecanoyl-CoA; (S)-3-Hydroxydodecanoyl-CoA; 3-Oxododecanoyl-CoA; (S)-Hydroxydecanoyl-CoA; 3-Oxodecanoyl-CoA; (S)-3-Hydroxyoctanoyl-CoA; 3-Oxooctanoyl-CoA; (S)-Hydroxyhexanoyl-CoA; 3-Oxohexanoyl-CoA; Hexanoyl-CoA; trans-Hex-2-enoyl-CoA; trans-Hexadec-2-enoyl-CoA; trans-Tetradec-2-enoyl-CoA; Decanoyl-CoA; trans-Dec-2-enoyl-CoA; trans-Oct-2-enoyl-CoA; trans,cis-Lauro-2,6-dienoyl-CoA; cis,cis-3,6-Dodecadienoyl-CoA; Long-chain acyl-[acyl-carrier protein]

This pathway is Fatty acid degradation - Bacillus velezensis YAU B9601-Y2.
KEGG pathway bqy00071
Class: Metabolism > Lipid metabolism

Modules complete in this genome
beta-Oxidation, acyl-CoA synthesis (M00086)

Related pathways
Citrate cycle (TCA cycle); Fatty acid biosynthesis; Glycerolipid metabolism; Glyoxylate and dicarboxylate metabolism; Butanoate metabolism
